Organism: Alistipes shahii WAL 8301. Proteins placed by automatic annotation (unreviewed entries).

Sub-pathway: adenosylcobalamin from cob(II)yrinate a,c-diamide
Step 2 of 7: corrinoid adenosyltransferase (EC 2.5.1.17). Genes: AL1_28390 (D4IPV6)
  2 cob(II)yrinate a,c diamide + reduced [electron-transfer flavoprotein] + 2 ATP = 2 adenosylcob(III)yrinate a,c-diamide + 2 triphosphate + oxidized [electron-transfer flavoprotein] + 3 H(+) [RHEA:11528]
  2 cob(II)alamin + reduced [electron-transfer flavoprotein] + 2 ATP = 2 adenosylcob(III)alamin + 2 triphosphate + oxidized [electron-transfer flavoprotein] + 3 H(+) [RHEA:28671]

Pathway: adenosylcobalamin biosynthesis (cofactor biosynthesis) in Alistipes shahii WAL 8301.
